4-aminobutanoate degradation in Moesziomyces antarcticus

Class: Amino-acid degradation. Proteins placed by automatic annotation (unreviewed entries).

Member: succinate-semialdehyde dehydrogenase (NAD(+)) (EC 1.2.1.24); succinate-semialdehyde dehydrogenase [NAD(P)(+)] (EC 1.2.1.16); succinate-semialdehyde dehydrogenase (NADP(+)) (EC 1.2.1.79). Genes: PAN0_016d5215 (A0A081CJZ4), PSANT_05923 (A0A5C3FWX8)
  succinate semialdehyde + NAD(+) + H2O = succinate + NADH + 2 H(+) [RHEA:13217]
  succinate semialdehyde + NADP(+) + H2O = succinate + NADPH + 2 H(+) [RHEA:13213]
